L-glutamine biosynthesis I

Organism: Kalanchoe fedtschenkoi
Source: KfedtschenkoiCyc enzyme list, placed on PMN pathways by enzyme name (computationally predicted pathway/genome database)

Steps:
1. ammonium + L-glutamate + ATP => H+ + L-glutamine + ADP + phosphate (EC 6.3.1.2; GLUTAMINESYN-RXN)
   enzyme: glutamine synthetase, encoded by Kaladp0076s0222, Kaladp0008s0580, Kaladp0278s0018, Kaladp0088s0112, Kaladp0055s0551, Kaladp0822s0015, Kaladp0095s0804, Kaladp0095s0806, Kaladp0039s0350, Kaladp0062s0062

Genes (10): Kaladp0076s0222, Kaladp0008s0580, Kaladp0278s0018, Kaladp0088s0112, Kaladp0055s0551, Kaladp0822s0015, Kaladp0095s0804, Kaladp0095s0806, Kaladp0039s0350, Kaladp0062s0062

Identifier: GLNSYN-PWY
Synonyms: L-glutamine - L-glutamate pathway
Pathway class: Ammonia Assimilation; L-glutamine Biosynthesis
Part of: ammonia assimilation cycle I
Linked pathways: L-glutamate -> L-glutamate Biosynthesis
Evidence in the reference record: experimental

Summary (from the reference record of this pathway):
In addition to be a building block for protein synthesis, glutamine, along with glutamate, asparagine, and aspartate are used to transport nitrogen through out the plant, and they represent 70% total free amino acids in Arabidopsis. Nitrogen is first assimilated from the soil into glutamine and glutamate via glutamine synthetase and glutamate synthase, and later into aspartate and asparagine via aspartate aminotransferase and asparagine synthetase. Plants have two types of glutamine synthetase isoenzymes: one located in the cytosol (GS1) and the other in the chloroplast (GS2). The Arabidopsis GS1 is encoded by a small family of five genes, whereas GS2 is encoded by a single gene. GS1 is the major form of glutamine synthetase detected in the root. In leaves, both GS1 and GS2 are abundant. GS1 is induced by sucrose. GS2 is induced by light (indeed phytochrome) and sucrose. The sucrose-inductions of GS1 and GS2 are at both mRNA and enzyme activity levels. In contrast, amino acids (aspartate, asparagine, glutamate and glutamine) were shown to have an antagonistic effect on the sucrose-induction of GS1 and GS2. Thus, the metabolic regulation of GS1 and GS2 in plant is controlled by the relative ratio of carbon versus nitrogen[PMID 10482686].
